Escherichia coli BEN2908

Carbohydrate-active enzymes of this genome, by CAZy family (locus or protein name [GenBank protein]).
Taxonomy ID: 562
Lineage: cellular organisms; Bacteria; Pseudomonadati; Pseudomonadota; Gammaproteobacteria; Enterobacterales; Enterobacteriaceae; Escherichia
Glycoside Hydrolases (GH) in 56 proteins; GlycosylTransferases (GT) in 42 proteins; Carbohydrate Esterases (CE) in 6 proteins; Carbohydrate-Binding Modules (CBM) in 9 proteins

GH1 (4): APEC2908_1563 (BglA) [CAA0088838.1]; APEC2908_3099 (BglA) [CAA0098750.1]; APEC2908_4010 (BglB) [CAA0105469.1]; APEC2908_2906 (AscB) [CAA0097529.1]
GH2 (3): APEC2908_1615 (UidA) [CAA0089035.1]; APEC2908_3314 (EbgA) [CAA0100077.1]; APEC2908_0388 (LacZ) [CAA0082588.1]
GH3 (2): APEC2908_1068 (NagZ) [CAA0086844.1]; APEC2908_2266 (BglX) [CAA0092757.1]
GH4 (2): APEC2908_1731 (ChbF) [CAA0089543.1]; APEC2908_4494 (MelA) [CAA0109288.1]
GH8 (1): APEC2908_3770 (BcsZ) [CAA0103394.1]
GH13 (4): APEC2908_4660 (TreC) [CAA0111058.1]; APEC2908_3804 (MalS) [CAA0103669.1]; APEC2908_1392 (YcjM) [CAA0088100.1]; APEC2908_1916 (AmyA) [CAA0090354.1]
GH23 (4): APEC2908_3161 (MltC) [CAA0099174.1]; APEC2908_2703 (YfhD) [CAA0095952.1]; APEC2908_1201 (EmtA) [CAA0087317.1]; APEC2908_4905 (SlT) [CAA0113053.1]
GH23+CBM50+CBM50 (1): APEC2908_0243 (MltD) [CAA0081217.1]
GH24 (3): APEC2908_4853 (YdfQ) [CAA0112705.1]; APEC2908_1121 (fragment) [CAA0087026.1]; APEC2908_1306 (fragment) [CAA0087715.1]
GH25 (1): APEC2908_2236 (YegX) [CAA0092588.1]
GH31 (3): Aec37 [AAW51720.1]; APEC2908_3900 [CAA0104457.1]; APEC2908_3894 (YicI) [CAA0104402.1]
GH32 (4): Aec45 (FosGH1) [AAW51728.1]; Aec43 (FosGH2) [AAW51726.1]; APEC2908_3904 (Fose2) [CAA0104493.1]; APEC2908_3906 (Fose1) [CAA0104509.1]
GH33 (1): APEC2908_0666 [CAA0084693.1]
GH37 (2): APEC2908_1210 (TreA) [CAA0087343.1]; APEC2908_3758 (TreF) [CAA0103302.1]
GH58 (1): APEC2908_2483 [CAA0094175.1]
GH63 (1): APEC2908_3318 (YgjK) [CAA0100102.1]
GH65 (1): APEC2908_1400 (YcjT) [CAA0088139.1]
GH73 (1): APEC2908_1042 (FlgJ) [CAA0086755.1]
GH77 (1): APEC2908_3632 (MalQ) [CAA0102288.1]
GH102 (1): APEC2908_3005 (MltA) [CAA0098161.1]
GH103 (1): APEC2908_2891 (MltB) [CAA0097431.1]
GH104 (4): APEC2908_2118 [CAA0091834.1]; APEC2908_2506 [CAA0094395.1]; APEC2908_2817 [CAA0096808.1]; APEC2908_4231 [CAA0107452.1]
GH186 (2): APEC2908_1009 (OpgG) [CAA0086628.1]; APEC2908_1460 (OpgD) [CAA0088422.1]
GHnc (3): APEC2908_3803 (BaX) [CAA0103660.1]; APEC2908_P0112 [CAA0170507.1]; APEC2908_1058 (MltG) [CAA0086802.1]
GT1 (1): APEC2908_P0047 (IroB) [CAA0168280.1]
GT2 (9): APEC2908_2194 (WcaE) [CAA0092331.1]; APEC2908_3853 (WaaV) [CAA0104055.1]; APEC2908_2198 (WcaA) [CAA0092351.1]; APEC2908_2390 (YfbF) [CAA0093492.1]; APEC2908_3846 (YibD) [CAA0103999.1]; APEC2908_1010 (MdoH) [CAA0086633.1]; APEC2908_3772 (BcsA) [CAA0103407.1]; APEC2908_2170 [CAA0092185.1]; APEC2908_0990 (PgaC) [CAA0086539.1]
GT4 (5): APEC2908_2173 [CAA0092205.1]; APEC2908_2169 (WbuV) [CAA0092175.1]; APEC2908_2189 (WcaI) [CAA0092299.1]; APEC2908_3859 (WaaG) [CAA0104102.1]; APEC2908_2183 (WcaL) [CAA0092265.1]
GT5 (1): APEC2908_3654 (GlgA) [CAA0102454.1]
GT8 (3): APEC2908_3856 (WaaJ) [CAA0104080.1]; APEC2908_3854 (WaaW) [CAA0104063.1]; APEC2908_3857 (WaaI) [CAA0104087.1]
GT9 (3): APEC2908_3860 (WaaQ) [CAA0104111.1]; APEC2908_3851 (WaaC) [CAA0104035.1]; APEC2908_3850 (WaaF) [CAA0104027.1]
GT19 (1): APEC2908_0216 (LpxB) [CAA0080975.1]
GT20 (1): APEC2908_1887 (OtsA) [CAA0090230.1]
GT26 (1): APEC2908_4075 (RffM) [CAA0106126.1]
GT28 (1): APEC2908_0122 (MurG) [CAA0080010.1]
GT30 (1): APEC2908_3861 (KdtA) [CAA0104120.1]
GT35 (2): APEC2908_3653 (GlgP) [CAA0102445.1]; APEC2908_3633 (MalP) [CAA0102296.1]
GT38 (1): APEC2908_3172 (NeuS) [CAA0099274.1]
GT51 (4): APEC2908_3431 (MtgA) [CAA0100908.1]; APEC2908_0184 (MrcB) [CAA0080643.1]; APEC2908_3611 (MrcA) [CAA0102106.1]; APEC2908_2669 (PbpC) [CAA0095728.1]
GT56 (1): APEC2908_4073 (RffT) [CAA0106105.1]
GT83 (1): APEC2908_2393 (ArnT) [CAA0093504.1]
GT107+GT107 (1): APEC2908_3170 (KpsC) [CAA0099257.1]
GT119 (2): APEC2908_0121 (FtsW) [CAA0080002.1]; APEC2908_0635 (MrdB) [CAA0084506.1]
GT120 (1): APEC2908_4074 (WzyE) [CAA0106112.1]
GT121 (1): APEC2908_3852 [CAA0104044.1]
GTnc (1): APEC2908_2196 (WcaC) [CAA0092339.1]
CE4+GH153 (1): APEC2908_0991 (PgaB) [CAA0086543.1]
CE8 (1): APEC2908_0747 (YbhC) [CAA0085211.1]
CE9 (2): APEC2908_0661 (NagA) [CAA0084661.1]; APEC2908_3364 (AgaA) [CAA0100424.1]
CE11 (1): APEC2908_0128 (LpxC) [CAA0080071.1]
CEnc (1): APEC2908_4753 (YjhS) [CAA0111963.1]
CBM5+CBM5+CBM5+CBM5+CBM5+GH18 (1): APEC2908_3556 (ChiA) [CAA0101705.1]
CBM34+GH13 (1): APEC2908_0434 (MalZ) [CAA0083012.1]
CBM48+GH13 (2): APEC2908_3656 (GlgX) [CAA0102471.1]; APEC2908_3657 (GlgB) [CAA0102479.1]
CBM50 (4): APEC2908_2856 (YgaU) [CAA0097167.1]; APEC2908_2938 (NlpD) [CAA0097717.1]; APEC2908_1851 (YebA) [CAA0090090.1]; APEC2908_3063 (YgeR) [CAA0098574.1]